# Predicted complex C20orf203-CNRIP1
Organism: Homo sapiens
Complex Portal accession: CPX-14214

Components:
- C20orf203 (Uncharacterized protein C20orf203, UniProt Q8NBC4)
- CNRIP1 (CB1 cannabinoid receptor-interacting protein 1, UniProt Q96F85)

hu.MAP: huMAP3_15267.1
Evidence: machine learning method evidence used in automatic assertion (ECO:0008004)